Arginine and proline metabolism - Agrilutibacter solisilvae
KEGG pathway lsf00330
Organism: Agrilutibacter solisilvae (Prokaryotes > Bacteria > other Gammaproteobacteria > Agrilutibacter)
Genes are placed on KEGG's reference pathway by orthology. The organism may not use every step.
Only part of this genome's gene assignments is listed here.
Class: Metabolism > Amino acid metabolism

[Proline degradation, proline => glutamate (module M00970, complete in this genome)]
1. L-Proline => (S)-1-Pyrroline-5-carboxylate. L-Proline + Quinone <=> (S)-1-Pyrroline-5-carboxylate + Hydroquinone (R01253, EC 1.5.5.2). Catalysed by RHH-type transcriptional regulator, proline utilization regulon repressor / proline dehydrogenase / delta 1-pyrroline-5-carboxylate dehydrogenase: putA (I8J32_003570).
2. (S)-1-Pyrroline-5-carboxylate <=> L-Glutamate 5-semialdehyde. L-Glutamate 5-semialdehyde <=> (S)-1-Pyrroline-5-carboxylate + H2O (R03314). Non-enzymatic.
3. L-Glutamate 5-semialdehyde => L-Glutamate. L-Glutamate 5-semialdehyde + NADP+ + H2O <=> L-Glutamate + NADPH + H+ (R13148, EC 1.2.1.88). Catalysed by 1-pyrroline-5-carboxylate dehydrogenase: pruA (I8J32_003945); RHH-type transcriptional regulator, proline utilization regulon repressor / proline dehydrogenase / delta 1-pyrroline-5-carboxylate dehydrogenase: putA.

[Polyamine biosynthesis, arginine => agmatine => putrescine => spermidine (module M00133, partly present)]
1. L-Arginine => Agmatine. L-Arginine <=> Agmatine + CO2 (R00566, EC 4.1.1.19). Catalysed by arginine decarboxylase: speA (I8J32_003735).
2. Agmatine => Putrescine. Reaction R01157.
3. New starting compound: S-Adenosyl-L-methionine => S-Adenosylmethioninamine. S-Adenosyl-L-methionine + H+ <=> S-Adenosylmethioninamine + CO2 (R00178, EC 4.1.1.50). Catalysed by S-adenosylmethionine decarboxylase: speD (I8J32_007255).
4. S-Adenosylmethioninamine + Putrescine => Spermidine. S-Adenosylmethioninamine + Putrescine <=> 5'-Methylthioadenosine + Spermidine (R01920, EC 2.5.1.16). Catalysed by spermidine synthase: speE (I8J32_003745).

[Further reactions]
  L-Arginine => L-Ornithine. L-Arginine + H2O <=> L-Ornithine + Urea (R00551, EC 3.5.3.1). Catalysed by arginase: rocF (I8J32_006955).
  N-Carbamoylputrescine => Putrescine. N-Carbamoylputrescine + H2O <=> Putrescine + CO2 + Ammonia (R01152, EC 3.5.1.53). Catalysed by N-carbamoylputrescine amidase: I8J32_013525.
  L-Glutamate 5-semialdehyde => L-Glutamate. L-Glutamate 5-semialdehyde + NAD+ + H2O <=> L-Glutamate + NADH + H+ (R00245, EC 1.2.1.88). Catalysed by 1-pyrroline-5-carboxylate dehydrogenase: pruA; RHH-type transcriptional regulator, proline utilization regulon repressor / proline dehydrogenase / delta 1-pyrroline-5-carboxylate dehydrogenase: putA.
  (S)-1-Pyrroline-5-carboxylate => L-Glutamate. (S)-1-Pyrroline-5-carboxylate + NAD+ + 2 H2O <=> L-Glutamate + NADH + H+ (R00707, EC 1.2.1.88). Catalysed by 1-pyrroline-5-carboxylate dehydrogenase: pruA; RHH-type transcriptional regulator, proline utilization regulon repressor / proline dehydrogenase / delta 1-pyrroline-5-carboxylate dehydrogenase: putA.
  L-4-Hydroxyglutamate semialdehyde => L-erythro-4-Hydroxyglutamate. L-erythro-4-Hydroxyglutamate + NADH + H+ <=> L-4-Hydroxyglutamate semialdehyde + NAD+ + H2O (R05051, EC 1.2.1.88). Catalysed by 1-pyrroline-5-carboxylate dehydrogenase: pruA; RHH-type transcriptional regulator, proline utilization regulon repressor / proline dehydrogenase / delta 1-pyrroline-5-carboxylate dehydrogenase: putA.
  L-1-Pyrroline-3-hydroxy-5-carboxylate => L-erythro-4-Hydroxyglutamate. L-1-Pyrroline-3-hydroxy-5-carboxylate + NAD+ + 2 H2O <=> L-erythro-4-Hydroxyglutamate + NADH + H+ (R04444, EC 1.2.1.88). Catalysed by 1-pyrroline-5-carboxylate dehydrogenase: pruA; RHH-type transcriptional regulator, proline utilization regulon repressor / proline dehydrogenase / delta 1-pyrroline-5-carboxylate dehydrogenase: putA.
  L-1-Pyrroline-3-hydroxy-5-carboxylate => L-erythro-4-Hydroxyglutamate. L-1-Pyrroline-3-hydroxy-5-carboxylate + NADP+ + 2 H2O <=> L-erythro-4-Hydroxyglutamate + NADPH + H+ (R04445, EC 1.2.1.88). Catalysed by 1-pyrroline-5-carboxylate dehydrogenase: pruA; RHH-type transcriptional regulator, proline utilization regulon repressor / proline dehydrogenase / delta 1-pyrroline-5-carboxylate dehydrogenase: putA.
  Peptide => L-Proline. Peptide + H2O <=> L-Proline + Peptide (R00135, EC 3.4.11.5). Catalysed by proline iminopeptidase: pip (I8J32_008140), pip (I8J32_014130).

[Modules complete in this genome]
  Proline degradation, proline => glutamate (M00970)
